L-histidine degradation into L-glutamate in Actinomadura physcomitrii

Class: Amino-acid degradation. Proteins placed by automatic annotation (unreviewed entries).

Sub-pathway: N-formimidoyl-L-glutamate from L-histidine
Step 1 of 3: histidine ammonia-lyase (EC 4.3.1.3). Genes: hutH (F8568_038395, A0A6I4MPW4)
  L-histidine = trans-urocanate + NH4(+) [RHEA:21232]
Step 2 of 3: urocanate hydratase (EC 4.2.1.49). Genes: hutU (F8568_038390, A0A6I4MKK1)
  4-imidazolone-5-propanoate = trans-urocanate + H2O [RHEA:13101]
Step 3 of 3: imidazolonepropionase (EC 3.5.2.7). Genes: hutI (F8568_038375, A0A6I4MME5)
  4-imidazolone-5-propanoate + H2O = N-formimidoyl-L-glutamate [RHEA:23660]
